# Coenzyme metabolism > tetrapyrrol biosynthesis > siroheme biosynthesis > uroporphyrinogen III methyltransferase

Organism: Chenopodium quinoa
Source: MapMan bin assignment (PLAZA 5.0)

Genes assigned to this bin (2):
- LOC110688754 (siroheme synthase-like)
- LOC110719965 (uroporphyrinogen-III C-methyltransferase-like)

Identifier: 7.12.3.1
Parent bin: Coenzyme metabolism > tetrapyrrol biosynthesis > siroheme biosynthesis
